Pathway: Two-component system - Mesomycoplasma flocculare
KEGG pathway mfq02020
Organism: Mesomycoplasma flocculare (Prokaryotes > Bacteria > Mycoplasmatota > Mesomycoplasma)
Derived from the reference map by orthology, which does not show that the pathway is active here.
Class: Environmental Information Processing > Signal transduction

Two-component signal transduction systems enable bacteria to sense, respond, and adapt to changes in their environment or in their intracellular state. Each two-component system consists of a sensor protein-histidine kinase (HK) and a response regulator (RR). In the prototypical two-component pathway, the sensor HK phosphorylates its own conserved His residue in response to a signal(s) in the environment. Subsequently, the phosphoryl group of HK is transferred onto a specific Asp residue on the RR. The activated RR can then effect changes in cellular physiology, often by regulating gene expression. Two-component pathways thus often enable cells to sense and respond to stimuli by inducing changes in transcription.

[Genes]
dnaA (MYF_00005): chromosomal replication initiator protein [K02313]
